MapMan bin: Lipid metabolism > glycerolipid biosynthesis > phosphatidylcholine > choline homeostasis > choline kinase
Species: Fragaria vesca
Database: MapMan bin assignment (PLAZA 5.0)
Identifier: 5.2.5.5.2
Parent bin: Lipid metabolism > glycerolipid biosynthesis > phosphatidylcholine > choline homeostasis

Genes assigned to this bin (2):
- FvH4_7g03960
- FvH4_2g12980
